ABC transporters - Halobacterium salinarum NRC-1
KEGG pathway hal02010
Organism: Halobacterium salinarum NRC-1 (Prokaryotes > Archaea > Methanobacteriota > Halobacterium)
Derived from the reference map by orthology, which does not show that the pathway is active here.
Class: Environmental Information Processing > Membrane transport

The ATP-binding cassette (ABC) transporters form one of the largest known protein families, and are widespread in bacteria, archaea, and eukaryotes. They couple ATP hydrolysis to active transport of a wide variety of substrates such as ions, sugars, lipids, sterols, peptides, proteins, and drugs. The structure of a prokaryotic ABC transporter usually consists of three components; typically two integral membrane proteins each having six transmembrane segments, two peripheral proteins that bind and hydrolyze ATP, and a periplasmic (or lipoprotein) substrate-binding protein. Many of the genes for the three components form operons as in fact observed in many bacterial and archaeal genomes. On the other hand, in a typical eukaryotic ABC transporter, the membrane spanning protein and the ATP-binding protein are fused, forming a multi-domain protein with the membrane-spanning domain (MSD) and the nucleotide-binding domain (NBD).

[Interactions and regulation (reference wiring, genes placed by orthology)]
  Key: -> activation, -| inhibition, => induced expression, =| repressed expression, --- binding, -+- dissociation, ..> indirect effect, -/- lost interaction, ... state change.
  Orthophosphate is linked to the complex of pstB2/pstB1 + pstA2/pstA1 + pstC2/pstC1 + phoX/yqgG (relation type not given)
  Molybdate/Tungstate is linked to the complex of cysT2 + VNG_1595C [wtpA] (relation type not given)
  Orthophosphoric monoester is linked to the complex of phnC + phnE + hpb (relation type not given)
  Spermidine/Putrescine is linked to the complex of potA2 + potB + potC + potD/VNG_1869C [potD] (relation type not given)
  Thiamine is linked to the complex of cysA + cysT1 + thb/VNG_2395C [thiB] (relation type not given)
  Fe3+ is linked to the complex of potA1 + sfuB + ibp (relation type not given)
  Adenosine/Inosine/Uridine is linked to the complex of yufN/VNG_0903C [bmpA] + rbsC1 + rbsA + rbsC2 (relation type not given)
  Zinc cation is linked to the complex of zurA + zurM + ycdH (relation type not given)
  Cobalt ion is linked to the complex of cbiQ + cbiM + cbiO2 + cbiN (relation type not given)
  Nickel is linked to the complex of cbiQ + cbiM + cbiO2 (relation type not given)
  Biotin is linked to the complex of cbiO1 + VNG_2316C [bioY] (relation type not given)
  Biotin is linked to VNG_2316C [bioY] (relation type not given)
  sn-Glycerol 3-phosphate is linked to the complex of ugpC + ugpE + ugpA + ugpB (relation type not given)

[Genes]
  VNG_1595C: conserved hypothetical protein [K15495]
  cysT2 (VNG_1592G): sulfate transport system permease protein [K15496]
  ibp (VNG_0924G): iron-binding protein [K02012]
  sfuB (VNG_0923G): iron transporter-like protein [K02011]
  potA1 (VNG_0921G): spermidine/putrescine ABC transporter ATP-binding [K02010; EC 7.2.2.7]
  thb (VNG_1879G): thiamin-binding periplasmic protein precursor homolog [K02064]
  VNG_2395C: conserved hypothetical protein [K02064]
  cysT1 (VNG_2396G): sulfate transport system permease protein [K02063]
  cysA (VNG_2397G): sulfate transport system ATP-binding protein [K02062; EC 7.6.2.15]
  potD (VNG_0813G): spermidine/putrescine-binding protein [K11069]
  VNG_1869C: conserved hypothetical protein [K11069]
  potC (VNG_1867G): spermidine/putrescine ABC transporter permease [K11070]
  potB (VNG_1868G): spermidine/putrescine ABC transporter permease [K11071]
  potA2 (VNG_1871G): spermidine/putrescine ABC transporter [K11072; EC 7.6.2.11]
  yufN (VNG_0794G): ABC transporter (lipoprotein) [K07335]
  VNG_0903C: conserved hypothetical protein [K07335]
  rbsC2 (VNG_0898G): ribose ABC transporter permease [K23535]
  rbsC1 (VNG_0897G): ribose ABC transporter permease [K23536]
  rbsA (VNG_0901G): ribose ABC transporter ATP-binding [K23537]
  ugpB (VNG_6277G): glycerol-3-phosphate-binding protein precursor [K05813]
  ugpA (VNG_6279G): sn-glycerol-3-phosphate transport system permease [K05814]
  ugpE (VNG_6280G): sn-glycerol-3-phosphate transport system permease [K05815]
  ugpC (VNG_6281G): sn-glycerol-3-phosphate transport system ATP-binding [K05816; EC 7.6.2.10]
  phoX (VNG_0457G): phosphate ABC transporter periplasmic phosphate-binding [K02040]
  yqgG (VNG_2486G): phosphate ABC transporter binding [K02040]
  pstC2 (VNG_0455G): phosphate ABC transporter permease [K02037]
  pstC1 (VNG_2484G): phosphate transporter permease [K02037]
  pstA2 (VNG_0453G): phosphate ABC transporter permease [K02038]
  pstA1 (VNG_2483G): phosphate ABC transporter permease [K02038]
  pstB2 (VNG_0452G): phosphate transport ATP-binding [K02036; EC 7.3.2.1]
  pstB1 (VNG_2482G): phosphate ABC transporter ATP-binding [K02036; EC 7.3.2.1]
  hpb (VNG_2086G): possible phosphate binding protein [K02044]
  phnE (VNG_2084G): transport protein [K02042]
  phnC (VNG_2085G): phosphonates transport ATP-binding [K02041; EC 7.3.2.2]
  ycdH (VNG_6265G): adhesion protein [K09815]
  zurM (VNG_6262G): ABC transporter, permease protein [K09816]
  zurA (VNG_6264G): ABC transporter, ATP-binding protein [K09817; EC 7.2.2.20]
  cbiN (VNG_1634G): cobalt transport protein [K02009]
  cbiM (VNG_1635G): cobalamin biosynthesis protein [K02007]
  cbiQ (VNG_1632G): cobalt transport protein [K02008]
  cbiO2 (VNG_1631G): cobalt transport ATP-binding protein [K02006]
  VNG_2316C: conserved hypothetical protein [K03523]
  cbiO1 (VNG_2317G): cobalt transport ATP-binding protein [K16784; EC 7.6.2.-]

[Compounds on the reference map, across all species]
Orthophosphate; L-Glutamate; D-Glucose; Heme; Manganese; Glycine; Zinc cation; L-Alanine; L-Lysine; L-Aspartate; Glutathione; Sulfate; L-Arginine; L-Glutamine; L-Serine; Copper; L-Ornithine; L-Phenylalanine; Urea; Nitrite; Sucrose; sn-Glycerol 3-phosphate; D-Fructose; Oligopeptide; Dipeptide; Choline; Glycerol; Biotin; D-Ribose; L-Leucine; Putrescine; L-Histidine; myo-Inositol; N-Acetyl-D-glucosamine; L-Proline; L-Amino acid; D-Mannose; Cobalt ion; D-Xylose; L-Valine; Cellobiose; L-Threonine; Maltose; Adenosine; Lactose; Nitrate; Taurine; Riboflavin; L-Arabinose; HCO3-; Nickel; Inosine; Uridine; Spermidine; Thiosulfate; Deoxyguanosine; D-Galacturonate; Lipopolysaccharide; Thiamine; Xylitol; Guanosine; Mannitol; L-Isoleucine; 5-Aminolevulinate; Pectate; Cytidine; Carnitine; L-Cystine; Raffinose; Erythritol; Deoxyuridine; Deoxyadenosine; Betaine; D-Sorbitol; D-Methionine; Phospholipid; Deoxycytidine; Choline sulfate; Cyclomaltodextrin; alpha,alpha-Trehalose; Orthophosphoric monoester; Hydroxyproline; Inositol 1-phosphate; 4-Trimethylammoniobutanoate; 4-Amino-5-hydroxymethyl-2-methylpyrimidine; Sodium cation; Cyanate; D-Allose; Phthalate; Xylobiose; Bacitracin; Chitobiose; Nopaline; D-Rhamnose; Xanthosine; Lipoprotein; Maltotriose; Maltodextrin; Oleandomycin; Isomaltotriose; Digalacturonate; 2-Aminoethylphosphonate; Galactose oligosaccharide; Methyl beta-D-galactoside; (E)-4-(Trimethylammonio)but-2-enoate; Octopine; Ciprofloxacin; Melibiose; Deoxyinosine; Vitamin B12; Fe(III)hydroxamate; Fe(III)dicitrate; Fe-enterobactin; Molybdate; Norfloxacin; Capsular polysaccharide; Lipo-oligosaccharide; Teichoic acid; Hemine; Sparfloxacin; Moxifloxacin; Polymyxin B; Colistin sulfate; Fe2+; Fe3+; Alkanesulfonate; Coelichelin; AI-2; Mannopine; Nickel(2+); N-Formyl-4-amino-5-aminomethyl-2-methylpyrimidine; alpha-1,5-L-Arabinobiose; alpha-1,5-L-Arabinotriose; alpha-1,5-L-Arabinotetraose; Aldotetraouronic acid; Tungstate; D-Galactofuranose; S-Methyl-L-cysteine; Maltotetraose
